# A6HDT5
Organism: Rattus norvegicus (translated from human by orthology)
Evidence: text mining, prediction, high-throughput screens or automatic expansion of pathway diagrams; not curated as such by hand
Identifier: A6HDT5

Text-mined or predicted regulation:
Transcription factors without a cited paper, each regulates transcription of A6HDT5: A0A8I5ZMQ8, Egr1, Foxa1, Gata3, Hnf4a, Runx1 [PAZAR, DoRothEA confidence D]; A6IUK8, Arnt, Nme2, Sox11 [ReMap, DoRothEA confidence D]; Max [ENCODE-distal]; Mitf [ARACNe-GTEx, PAZAR, DoRothEA confidence D]